A KEGG organism pathway
Organism: Mesoterricola silvestris (Prokaryotes > Bacteria > Acidobacteriota > Mesoterricola)
Derived from the reference map by orthology, which does not show that the pathway is active here.
Only part of this genome's gene assignments is listed here.

## Reactions
  Acetyl-CoA <=> Acetoacetyl-CoA. 2 Acetyl-CoA <=> CoA + Acetoacetyl-CoA (R00238, EC 2.3.1.9). Catalysed by acetyl-CoA C-acetyltransferase: METEAL_04090, METEAL_05070, METEAL_32090.
  (S)-3-Hydroxy-3-methylglutaryl-CoA => Acetoacetate + Acetyl-CoA. (S)-3-Hydroxy-3-methylglutaryl-CoA <=> Acetyl-CoA + Acetoacetate (R01360, EC 4.1.3.4). Catalysed by hydroxymethylglutaryl-CoA lyase: hmgL (METEAL_02220).
  4-Aminobutanoate <=> Succinate semialdehyde. 4-Aminobutanoate + 2-Oxoglutarate <=> Succinate semialdehyde + L-Glutamate (R01648, EC 2.6.1.19). Catalysed by 4-aminobutyrate aminotransferase: METEAL_38640.
  Acetoacetyl-CoA <=> Acetoacetate. Acetoacetyl-CoA + Acetate <=> Acetoacetate + Acetyl-CoA (R01359, EC 2.8.3.8). Catalysed by acetate CoA/acetoacetate CoA-transferase alpha subunit: atoD.1 (METEAL_38750); acetate CoA/acetoacetate CoA-transferase beta subunit: scoB (METEAL_38760).
  Succinate <=> Fumarate. Quinone + Succinate <=> Hydroquinone + Fumarate (R02164, EC 1.3.5.1). Catalysed by succinate dehydrogenase flavoprotein subunit: sdhA (METEAL_22480); succinate dehydrogenase iron-sulfur subunit: METEAL_22490; succinate dehydrogenase cytochrome b subunit: sdhC (METEAL_22470).
  Fumarate <=> Succinate. Succinate + 2 Ferricytochrome c <=> Fumarate + 2 Ferrocytochrome c (R13137, EC 1.3.2.4). Catalysed by fumarate reductase (cytochrome): METEAL_10940.
  (R)-Malate <=> Pyruvate. (R)-Malate + NAD+ <=> Pyruvate + CO2 + NADH + H+ (R00215, EC 1.1.1.83). Catalysed by tartrate dehydrogenase/decarboxylase / D-malate dehydrogenase: METEAL_09130.
  Pyruvate => (S)-2-Acetolactate. (S)-2-Acetolactate + CO2 <=> 2 Pyruvate (R00226, EC 2.2.1.6). Catalysed by acetolactate synthase I/II/III large subunit: METEAL_01930, ilvB (METEAL_36610); acetolactate synthase I/III small subunit: ilvH (METEAL_36620).
  Pyruvate => Acetyl-CoA. 2 Reduced ferredoxin + Acetyl-CoA + CO2 + 2 H+ <=> 2 Oxidized ferredoxin + Pyruvate + CoA (R01196, EC 1.2.7.1, 1.2.7.11). Catalysed by 2-oxoglutarate/2-oxoacid ferredoxin oxidoreductase subunit alpha: METEAL_25950, METEAL_31500, METEAL_38170; 2-oxoglutarate/2-oxoacid ferredoxin oxidoreductase subunit beta: METEAL_25960, METEAL_38180; pyruvate-ferredoxin/flavodoxin oxidoreductase: nifJ (METEAL_29990).
  Butanal => Butanoyl-CoA. Butanal + CoA + NAD+ <=> Butanoyl-CoA + NADH + H+ (R01172, EC 1.2.1.10). Catalysed by acetaldehyde dehydrogenase / alcohol dehydrogenase: METEAL_13290.
  Butanoyl-CoA <=> Butanoylphosphate. Butanoyl-CoA + Orthophosphate <=> CoA + Butanoylphosphate (R01174, EC 2.3.1.19). Catalysed by phosphate butyryltransferase: ptb (METEAL_31180).
  Butanoyl-CoA => Crotonoyl-CoA. Butanoyl-CoA + FAD <=> FADH2 + Crotonoyl-CoA (R01175, EC 1.3.8.1). Catalysed by butyryl-CoA dehydrogenase: METEAL_11960, METEAL_24470.
  Butanoyl-CoA <=> Butanoic acid. Butanoyl-CoA + Acetate <=> Butanoic acid + Acetyl-CoA (R01179, EC 2.8.3.8). Catalysed by acetate CoA/acetoacetate CoA-transferase alpha subunit: atoD.1; acetate CoA/acetoacetate CoA-transferase beta subunit: scoB.
  Crotonoyl-CoA <=> (S)-3-Hydroxybutanoyl-CoA. (S)-3-Hydroxybutanoyl-CoA <=> Crotonoyl-CoA + H2O (R03026, EC 4.2.1.150, 4.2.1.17). Catalysed by short-chain-enoyl-CoA hydratase: METEAL_04110; 3-hydroxyacyl-CoA dehydrogenase / enoyl-CoA hydratase / 3-hydroxybutyryl-CoA epimerase / enoyl-CoA isomerase: fadB (METEAL_11260).
  (S)-3-Hydroxybutanoyl-CoA <=> Acetoacetyl-CoA. (S)-3-Hydroxybutanoyl-CoA + NAD+ <=> Acetoacetyl-CoA + NADH + H+ (R01975, EC 1.1.1.35). Catalysed by 3-hydroxyacyl-CoA dehydrogenase / enoyl-CoA hydratase / 3-hydroxybutyryl-CoA epimerase / enoyl-CoA isomerase: fadB.
  (S)-3-Hydroxybutanoyl-CoA <=> Acetoacetyl-CoA. (S)-3-Hydroxybutanoyl-CoA + NADP+ <=> Acetoacetyl-CoA + NADPH + H+ (R01976, EC 1.1.1.157). Catalysed by 3-hydroxybutyryl-CoA dehydrogenase: METEAL_04100.
  (S)-3-Hydroxybutanoyl-CoA <=> (R)-3-Hydroxybutanoyl-CoA (R03276, EC 5.1.2.3). Catalysed by 3-hydroxyacyl-CoA dehydrogenase / enoyl-CoA hydratase / 3-hydroxybutyryl-CoA epimerase / enoyl-CoA isomerase: fadB.
  (R)-3-Hydroxybutanoyl-CoA <=> Crotonoyl-CoA. (R)-3-Hydroxybutanoyl-CoA <=> Crotonoyl-CoA + H2O (R03027, EC 4.2.1.55). Catalysed by 3-hydroxybutyryl-CoA dehydratase: METEAL_24520.

The pathway described above: Butanoate metabolism - Mesoterricola silvestris
KEGG pathway msil00650
Class: Metabolism > Carbohydrate metabolism
